Pathway: Viral life cycle - HIV-1 - Stigmatella aurantiaca
KEGG pathway sur03250
Organism: Stigmatella aurantiaca (Prokaryotes > Bacteria > Myxococcota > Stigmatella)
Derived from the reference map by orthology, which does not show that the pathway is active here.
Class: Genetic Information Processing > Information processing in viruses

## Genes
- STAUR_1790: Peptidyl-prolyl cis-trans isomerase [K03767; EC 5.2.1.8]
- STAUR_4307: Peptidyl-prolyl cis-trans isomerase [K03767; EC 5.2.1.8]
- STAUR_4308: Peptidyl-prolyl cis-trans isomerase [K03767; EC 5.2.1.8]
